One subsystem of 485880.11 (emmamglass/ProbioticsAndWomensHealth), a genome-scale metabolic model of Pseudomonas kurunegalensis: 3 reactions and 4 genes.
The model file names no subsystems; reactions are grouped by the subsystem or pathway that their identifiers have in BiGG, VMH, KEGG or MetaCyc, so a group may be only a fragment of its pathway.
The model names genes by KEGG entries, such as now:GBF35_11770. These are probably homologs, not this organism's own genes.

reaction | equation | compartment | EC | gene rule | PMID
Beta-D-Glucosyl-2-Coumarinate Glucohydrolase | beta-D-Glucosyl-2-coumarinate + H2O ⇌ beta-D-Glucose + 2-Coumarinate | cytosol | 3.2.1.21 | now:GBF35_11770 or noa:BKM31_32915 or ppud:DW66_4636 | -
phenylacrylic acid decarboxylase | 4-Coumarate + H+ → 4-Vinylphenol + CO2 | cytosol | 4.1.1.- | ppt:PPS_0544 | -
rxn02415 | Caffeate + H+ → 3,4-Dihydroxystyrene + CO2 | cytosol | 4.1.1.- | ppt:PPS_0544 | -

Subsystem: Phenylpropanoid biosynthesis